Organism: Zea mays CML69
Source: MaizeGDB_E2P2_CML69 E2P2 pathway table (computationally predicted pathway/genome database)

Reaction steps:
1. octanoate + ATP + coenzyme A => octanoyl-CoA + AMP + diphosphate (EC 6.2.1.3)
   enzyme: long-chain-fatty-acid--CoA ligase, encoded by Zm00020ab083960, Zm00020ab094490, Zm00020ab097480, Zm00020ab119650, Zm00020ab133280, Zm00020ab133300, Zm00020ab138860, Zm00020ab153910, Zm00020ab158180, Zm00020ab159660, Zm00020ab184270, Zm00020ab198430, Zm00020ab199240, Zm00020ab203820, Zm00020ab204800, Zm00020ab230910, Zm00020ab382350, Zm00020ab399480, Zm00020ab411130, Zm00020ab414010, Zm00020ab423900, Zm00020ab441480
2. octanoyl-CoA + dioxygen => (2E)-oct-2-enoyl-CoA + hydrogen peroxide (EC 1.3.3.6)
   enzyme: acyl-CoA oxidase, encoded by Zm00020ab084270, Zm00020ab084280, Zm00020ab124280, Zm00020ab149440, Zm00020ab168840, Zm00020ab263240, Zm00020ab286170, Zm00020ab381880, Zm00020ab385520
3. (2E)-oct-2-enoyl-CoA + H2O => (R)-3-hydroxyoctanoyl-CoA (EC 4.2.1.119)
   enzyme: enoyl-CoA hydratase 2, encoded by Zm00020ab089820, Zm00020ab104590, Zm00020ab160420, Zm00020ab214510, Zm00020ab271770, Zm00020ab325690
4. (R)-3-hydroxyoctanoyl-CoA + NAD+ => 3-oxooctanoyl-CoA + NADH + H+ (EC 1.1.1)
   no enzyme is linked to this step in the database
5. 4-coumarate + coenzyme A + ATP => (E)-4-coumaroyl-CoA + AMP + diphosphate (EC 6.2.1.12)
   enzyme: 4-coumarate--CoA ligase, encoded by Zm00020ab002470, Zm00020ab004500, Zm00020ab041190, Zm00020ab041240, Zm00020ab180210, Zm00020ab190200, Zm00020ab236760, Zm00020ab302820, Zm00020ab387170, Zm00020ab394840, Zm00020ab409510
6. (E)-4-coumaroyl-CoA + 3-oxooctanoyl-CoA + H2O => 4-coumaroylhexanoylmethane + 2 coenzyme A + CO2 (EC 2.3.1.-)
   no enzyme is linked to this step in the database

Genes (48): Zm00020ab083960, Zm00020ab094490, Zm00020ab097480, Zm00020ab119650, Zm00020ab133280, Zm00020ab133300, Zm00020ab138860, Zm00020ab153910, Zm00020ab158180, Zm00020ab159660, Zm00020ab184270, Zm00020ab198430, Zm00020ab199240, Zm00020ab203820, Zm00020ab204800, Zm00020ab230910, Zm00020ab382350, Zm00020ab399480, Zm00020ab411130, Zm00020ab414010, Zm00020ab423900, Zm00020ab441480, Zm00020ab084270, Zm00020ab084280, Zm00020ab124280, Zm00020ab149440, Zm00020ab168840, Zm00020ab263240, Zm00020ab286170, Zm00020ab381880, Zm00020ab385520, Zm00020ab089820, Zm00020ab104590, Zm00020ab160420, Zm00020ab214510, Zm00020ab271770, Zm00020ab325690, Zm00020ab002470, Zm00020ab004500, Zm00020ab041190, Zm00020ab041240, Zm00020ab180210, Zm00020ab190200, Zm00020ab236760, Zm00020ab302820, Zm00020ab387170, Zm00020ab394840, Zm00020ab409510

Pathway name: 6-gingerol analog biosynthesis (engineered)

Identifier: PWY-6920
Pathway class: Secondary Metabolite Biosynthesis
References: PMID 20836112, 16890967, 20836122

Summary (from the reference record of this pathway):
Ginger (Zingiber officinale) and turmeric (Curcuma longa) both belong to the ginger family (Zingiberaceae). They accumulate bioactive compounds in their rhizomes, gingerols in ginger and curcuminoids in turmeric [PMID 16890967]. Gingerols such as 6-gingerol, 6-dehydrogingerdione and 6-shogaol are known to have enormous human health beneficial effects, most notably anticancer. Gingerol biosynthesis is thus a highly desired target for bioengineer. However, the biosynthesis pathway of gingerols in planta is not fully understood [PMID 20836122, 16890967]. Recently, a combinatory pathway was successfully constructed and expressed in E. coli [PMID 20836122]. The system was composed of: 1) A short chain fatty acid CoA ligase from rice that efficiently converted octanoate, supplied in the medium, to octanoyl-CoA. 2) A portion of the beta oxidation pathway from yeast that included Pox1p (acyl-CoA oxidase) and Fox2p (bifunctional with 2-enoyl-CoA hydratase and 3S-hydroxyacyl-CoA dehydrogenase activities). This beta oxidation system converted octanoyl-CoA to its corresponding 3-oxoacyl-CoA, 3-oxooctanoyl-CoA. The yeast enzymes were chosen because of the bi-functional enzyme encoded by Fox2p so that only two enzymes, instead of three, are needed in the overall conversion. 3-oxoacyl-CoA thiolase was not over-expressed in this system so that over-produced 3-oxooctanoyl-CoA was not further metabolized via the rest of beta oxidation pathway. 3) A 4-coumarate CoA ligase from Lithospermum erythrorhizon that converted p-coumarate to p-coumaroyl-CoA. 4) And finally, a curcuminoid synthase (CUS) from rice that can effectively condense p-coumaroyl-CoA with 3-oxooctanoyl-CoA to form p-coumaroylhexanoylmethane, an analog of 6-dehydrogingerdione and 6-gingerol. The physiological role of the rice CUS in rice plants is unclear. Rice does not produce gingerols nor curcuminoids. Although several CUS have been identified from the curcuminoid-producing plant Curcuma longa [PMID 19622354, 19258320], it is not clear whether they have the same enzyme activity as the rice CUS in forming gingerol analogs. Gingerol synthase has not yet been identified in ginger [PMID 16890967]. The highest yield of p-coumaroylhexanoylmethane in the E. coli expression system was 84 mg/L.
